Glycerol degradation via glycerol kinase pathway in Sphaceloma murrayae

Class: Polyol metabolism. Proteins placed by automatic annotation (unreviewed entries).

Other members. Genes: CAC42_7096 (A0A2K1QRB9)
